# Nucleotide metabolism > purines > catabolism

Organism: Chenopodium quinoa
Source: MapMan bin assignment (MapMan store resource 546)

Nucleotide metabolism > purines > catabolism > IMP/GMP-specific phosphohydrolase (2):
aur62038819-ra, aur62043706-ra

Nucleotide metabolism > purines > catabolism > ureidoglycolate amidohydrolase (2):
aur62015461-ra, aur62002250-ra

Nucleotide metabolism > purines > catabolism > guanosine deaminase (GSDA) (4):
- aur62000971-ra
- aur62000972-ra
- aur62004994-ra
- aur62004995-ra

Nucleotide metabolism > purines > catabolism > NSH1-NSH2 nucleoside hydrolase heterodimer (4):
- aur62005825-ra
- aur62028562-ra
- aur62032819-ra
- aur62033515-ra

Nucleotide metabolism > purines > catabolism > xanthine dehydrogenase (XDH) (3):
aur62019284-ra, aur62019282-ra, aur62000107-ra

Nucleotide metabolism > purines > catabolism > urate oxidase (UOX) (2):
aur62034169-ra, aur62034490-ra

Nucleotide metabolism > purines > catabolism > S-allantoin synthase (TTL) (2):
aur62023342-ra, aur62013813-ra

Nucleotide metabolism > purines > catabolism > allantoinase (ALN) (2):
aur62014803-ra, aur62016994-ra

Nucleotide metabolism > purines > catabolism > allantoate amidohydrolase (AAH) (2):
aur62040483-ra, aur62042800-ra

Nucleotide metabolism > purines > catabolism > ureidoglycine aminohydrolase (2):
- aur62007167-ra
- aur62018839-ra

Identifier: 6.1.5
Parent bin: Nucleotide metabolism > purines
Child terms with annotated genes: Nucleotide metabolism > purines > catabolism > IMP/GMP-specific phosphohydrolase (2); Nucleotide metabolism > purines > catabolism > ureidoglycolate amidohydrolase (2); Nucleotide metabolism > purines > catabolism > guanosine deaminase (GSDA) (4); Nucleotide metabolism > purines > catabolism > NSH1-NSH2 nucleoside hydrolase heterodimer (4); Nucleotide metabolism > purines > catabolism > xanthine dehydrogenase (XDH) (3); Nucleotide metabolism > purines > catabolism > urate oxidase (UOX) (2); Nucleotide metabolism > purines > catabolism > S-allantoin synthase (TTL) (2); Nucleotide metabolism > purines > catabolism > allantoinase (ALN) (2); Nucleotide metabolism > purines > catabolism > allantoate amidohydrolase (AAH) (2); Nucleotide metabolism > purines > catabolism > ureidoglycine aminohydrolase (2)
